Lysine biosynthesis VI

Organism: Oryza rufipogon
Source: Plant Reactome R-ORU-1119419; GO: obsolete L-lysine biosynthetic process via diaminopimelate (GO:0009089)

Inferred computationally, by protein orthology, from the curated rice pathway; names of forms and residue numbers follow that pathway's proteins.

Parent pathway: Amino acid biosynthesis

Steps (the source gives no order; links and order are inferred where one step's product is used by another):

Step 1: aspartate kinase plastidic
Inputs: L-Asp + ATP
Outputs: 4-Phospho-L-aspartate + ADP
Location: plastid stroma
Enzyme or catalyst: aspartate kinase, aspartate kinase activity (EC 2.7.2.4)
Where:
  L-Asp = L-aspartate(1-)
  4-Phospho-L-aspartate = 4-phospho-L-aspartic acid
  aspartate kinase = any of ORUFI03G42850, ORUFI07G11180, ORUFI01G46000, ORUFI08G12780, ORUFI09G04790
Followed by: step 2

Step 2: aspartate-semialdehyde dehydrogenase plastidic
Inputs: 4-Phospho-L-aspartate + NADPH + H+
Outputs: L-Aspartate 4-semialdehyde + NADP+ + Pi
Location: plastid stroma
Enzyme or catalyst: ORUFI03G36420, aspartate-semialdehyde dehydrogenase (NADP+) activity (EC 1.2.1.11)
Where:
  L-Aspartate 4-semialdehyde = L-aspartic 4-semialdehyde
Follows, from another pathway: aspartate kinase (in Homoserine biosynthesis)
Followed by: step 3

Step 3: dihydrodipicolinate synthase plastidic
Inputs: L-Aspartate 4-semialdehyde + PYR
Outputs: 2,3-Dihydrodipicolinate + 2 H2O
Location: plastid stroma
Enzyme or catalyst: dihydrodipicolinate synthase, amine-lyase activity (EC 4.3.3)
Where:
  PYR = pyruvate
  2,3-Dihydrodipicolinate = (S)-2,3-dihydrodipicolinic acid
  dihydrodipicolinate synthase = any of ORUFI04G06250, ORUFI04G24090
Followed by: step 4

Step 4: dihydrodipicolinate reductase plastidic
Inputs: 2,3-Dihydrodipicolinate + H+ + NAD(P)H
Outputs: L-2,3,4,5-Tetrahydrodipicolinate + NAD(P)+
Location: plastid stroma
Enzyme or catalyst: dihydrodipicolinate reductase, 4-hydroxy-tetrahydrodipicolinate reductase activity (EC 1.17.1.8)
Where:
  NAD(P)H = any of NADH, NADPH
  L-2,3,4,5-Tetrahydrodipicolinate = (S)-2,3,4,5-tetrahydrodipicolinate(2-)
  NAD(P)+ = any of NAD+, NADP+
  dihydrodipicolinate reductase = any of ORUFI02G15460, ORUFI03G01100, ORUFI03G01210, ORUFI03G10540
Follows, from another pathway: dihydrodipicolinate synthase (in Lysine biosynthesis I)
Followed by: step 5

Step 5: diaminopimelate aminotransferase plastidic
Inputs: L-2,3,4,5-Tetrahydrodipicolinate + L-Glu + H2O
Outputs: LL-2,6-Diaminopimelate + 2OG
Location: plastid stroma
Enzyme or catalyst: diaminopimelate aminotransferase, transaminase activity (EC 2.6.1)
Where:
  L-Glu = L-glutamate(1-)
  LL-2,6-Diaminopimelate = LL-2,6-diaminopimelic acid
  2OG = 2-oxoglutarate(2-)
  diaminopimelate aminotransferase = any of ORUFI03G06830, ORUFI03G14780
Follows, from another pathway: dihydrodipicolinate reductase (in Lysine biosynthesis I)

Step 6: diaminopimelate decarboxylase plastidic
Inputs: H+ + meso-diaminopimelate
Outputs: CO2 + L-Lys
Location: plastid stroma
Enzyme or catalyst: ORUFI02G15630, diaminopimelate decarboxylase activity (EC 4.1.1.20)
Where:
  meso-diaminopimelate = meso-2,6-diaminopimelic acid
  L-Lys = L-lysinium(1+)

Members (15): ORUFI01G46000, ORUFI02G15460, ORUFI02G15630, ORUFI03G01100, ORUFI03G01210, ORUFI03G06830, ORUFI03G10540, ORUFI03G14780, ORUFI03G36420, ORUFI03G42850, ORUFI04G06250, ORUFI04G24090, ORUFI07G11180, ORUFI08G12780, ORUFI09G04790